Organism: Miscanthus sinensis
Source: MapMan bin assignment (PLAZA 5.0)

Genes assigned to this bin (7):
Misin08G186100, Misin07G387900, Misin02G252000, Misin02G404900, Misin01G424600, Misin01G259900, Misin17G095300

MapMan bin: Chromatin organisation > DNA methylation > RNA-independent DNA methylation > DNA chromomethylase (CMT)
Identifier: 12.5.2.4
Parent bin: Chromatin organisation > DNA methylation > RNA-independent DNA methylation
